# Nucleotide metabolism > deoxynucleotides > catabolism > deoxyguanidine triphosphatase (VEN4)

Organism: Panicum hallii
Source: MapMan bin assignment (PLAZA 5.0)

Genes assigned to this bin (1):
- Pahal.5G444400

Identifier: 6.3.3.3
Parent bin: Nucleotide metabolism > deoxynucleotides > catabolism
